Polypeptide chain elongation in Nocardia aurantia

Class: Protein biosynthesis. Proteins placed by automatic annotation (unreviewed entries).

Other members. Genes: efp (NRB56_46280, A0A7K0DTE1)
